A KEGG organism pathway
Organism: Oceanicaulis alexandrii (Prokaryotes > Bacteria > Alphaproteobacteria > Oceanicaulis)
Projected from a reference pathway through KEGG orthologs, so not all of it need apply to this organism.
Only part of this genome's gene assignments is listed here.

[Reaction sequence 1 (genes listed for only part of it)]
1) GTP => Formamidopyrimidine nucleoside triphosphate. GTP + H2O <=> Formamidopyrimidine nucleoside triphosphate (R00428, EC 3.5.4.16). Catalysed by GTP cyclohydrolase IA: folE (ABWI01_06655).
2) Formamidopyrimidine nucleoside triphosphate => 2,5-Diaminopyrimidine nucleoside triphosphate. Formamidopyrimidine nucleoside triphosphate + H2O <=> 2,5-Diaminopyrimidine nucleoside triphosphate + Formate (R05046, EC 3.5.4.16). Catalysed by GTP cyclohydrolase IA: folE.
3) 2,5-Diaminopyrimidine nucleoside triphosphate <=> 2,5-Diamino-6-(5'-triphosphoryl-3',4'-trihydroxy-2'-oxopentyl)-amino-4-oxopyrimidine (R05048, EC 3.5.4.16). Catalysed by GTP cyclohydrolase IA: folE.
4) 2,5-Diamino-6-(5'-triphosphoryl-3',4'-trihydroxy-2'-oxopentyl)-amino-4-oxopyrimidine => 7,8-Dihydroneopterin 3'-triphosphate. 7,8-Dihydroneopterin 3'-triphosphate + H2O <=> 2,5-Diamino-6-(5'-triphosphoryl-3',4'-trihydroxy-2'-oxopentyl)-amino-4-oxopyrimidine (R04639, EC 3.5.4.16). Catalysed by GTP cyclohydrolase IA: folE.
5) 7,8-Dihydroneopterin 3'-triphosphate => Dihydroneopterin phosphate. Reaction R04638.
6) Dihydroneopterin phosphate => 7,8-Dihydroneopterin. Reaction R04621.
  Alternative to steps 5-6: 7,8-Dihydroneopterin 3'-triphosphate => 7,8-Dihydroneopterin. 7,8-Dihydroneopterin 3'-triphosphate + 3 H2O <=> 7,8-Dihydroneopterin + 3 Orthophosphate (R04620, EC 3.1.3.1). Catalysed by alkaline phosphatase: ABWI01_05820; alkaline phosphatase D: ABWI01_06260, ABWI01_06675, ABWI01_09865.
7) 7,8-Dihydroneopterin => 6-(Hydroxymethyl)-7,8-dihydropterin. 7,8-Dihydroneopterin <=> Glycolaldehyde + 6-(Hydroxymethyl)-7,8-dihydropterin (R03504, EC 4.1.2.25). Catalysed by 7,8-dihydroneopterin aldolase/epimerase/oxygenase: folB (ABWI01_00185).
8) 6-(Hydroxymethyl)-7,8-dihydropterin => 6-Hydroxymethyl-7,8-dihydropterin diphosphate. ATP + 6-(Hydroxymethyl)-7,8-dihydropterin <=> AMP + 6-Hydroxymethyl-7,8-dihydropterin diphosphate (R03503, EC 2.7.6.3). Catalysed by 2-amino-4-hydroxy-6-hydroxymethyldihydropteridine diphosphokinase: folK (ABWI01_01815).
9) From the product of step 7: 6-(Hydroxymethyl)-7,8-dihydropterin => Dihydropteroate. 6-(Hydroxymethyl)-7,8-dihydropterin + 4-Aminobenzoate <=> Dihydropteroate + H2O (R03066, EC 2.5.1.15). Catalysed by dihydropteroate synthase: folP (ABWI01_11260).
10) From the product of step 8: 6-Hydroxymethyl-7,8-dihydropterin diphosphate => Dihydropteroate. 6-Hydroxymethyl-7,8-dihydropterin diphosphate + 4-Aminobenzoate <=> Diphosphate + Dihydropteroate (R03067, EC 2.5.1.15). Catalysed by dihydropteroate synthase: folP.
11) Dihydropteroate => Dihydrofolate. ATP + Dihydropteroate + L-Glutamate <=> ADP + Orthophosphate + Dihydrofolate (R02237, EC 6.3.2.12, 6.3.2.17). Catalysed by dihydrofolate synthase / folylpolyglutamate synthase: ABWI01_08085.
12) Dihydrofolate <=> Tetrahydrofolate. Tetrahydrofolate + NAD+ <=> Dihydrofolate + NADH + H+ (R00936, EC 1.5.1.3). Catalysed by dihydrofolate reductase: ABWI01_13015. Alternatively: Tetrahydrofolate + NADP+ <=> Dihydrofolate + NADPH + H+ (R00939, EC 1.5.1.3). Catalysed by dihydrofolate reductase: ABWI01_13015.

[Reaction sequence 2]
1) GTP => Formamidopyrimidine nucleoside triphosphate. Reaction R00428 (folE), as in step 1 of reaction sequence 1.
2) Formamidopyrimidine nucleoside triphosphate => 2,5-Diaminopyrimidine nucleoside triphosphate. Reaction R05046 (folE), as in step 2 of reaction sequence 1.
3) 2,5-Diaminopyrimidine nucleoside triphosphate => 2,5-Diamino-6-(5'-triphosphoryl-3',4'-trihydroxy-2'-oxopentyl)-amino-4-oxopyrimidine. Reaction R05048 (folE), as in step 3 of reaction sequence 1.
4) 2,5-Diamino-6-(5'-triphosphoryl-3',4'-trihydroxy-2'-oxopentyl)-amino-4-oxopyrimidine => 7,8-Dihydroneopterin 3'-triphosphate. Reaction R04639 (folE), as in step 4 of reaction sequence 1.
5) 7,8-Dihydroneopterin 3'-triphosphate => 6-Carboxy-5,6,7,8-tetrahydropterin. 7,8-Dihydroneopterin 3'-triphosphate + H2O <=> 6-Carboxy-5,6,7,8-tetrahydropterin + Acetaldehyde + Triphosphate (R09959, EC 4.1.2.50). Catalysed by 6-pyruvoyltetrahydropterin/6-carboxytetrahydropterin synthase: ABWI01_00195.
6) 6-Carboxy-5,6,7,8-tetrahydropterin => 7-Carboxy-7-carbaguanine. 6-Carboxy-5,6,7,8-tetrahydropterin <=> 7-Carboxy-7-carbaguanine + Ammonia (R10002, EC 4.3.99.3). Catalysed by 7-carboxy-7-deazaguanine synthase: queE (ABWI01_12155).
7) 7-Carboxy-7-carbaguanine => 7-Cyano-7-carbaguanine. 2 ATP + Ammonia + 7-Carboxy-7-carbaguanine <=> 2 AMP + 2 Diphosphate + 7-Cyano-7-carbaguanine (R09978, EC 6.3.4.20). Catalysed by 7-cyano-7-deazaguanine synthase: queC (ABWI01_12150).
8) 7-Cyano-7-carbaguanine => 7-Aminomethyl-7-carbaguanine. 7-Aminomethyl-7-carbaguanine + 2 NADP+ <=> 7-Cyano-7-carbaguanine + 2 NADPH + 2 H+ (R07605, EC 1.7.1.13). Catalysed by 7-cyano-7-deazaguanine reductase: queF (ABWI01_13840).

[Further reactions]
  GTP => 2,5-Diamino-6-(5-phospho-D-ribosylamino)pyrimidin-4(3H)-one. GTP + 4 H2O <=> Formate + 2,5-Diamino-6-(5-phospho-D-ribosylamino)pyrimidin-4(3H)-one + 2 Orthophosphate (R00425, EC 3.5.4.25). Catalysed by 3,4-dihydroxy 2-butanone 4-phosphate synthase / GTP cyclohydrolase II: ribB (ABWI01_01635).
  7,8-Dihydroneopterin 3'-triphosphate => 6-Pyruvoyltetrahydropterin. 7,8-Dihydroneopterin 3'-triphosphate <=> 6-Pyruvoyltetrahydropterin + Triphosphate (R04286, EC 4.2.3.12). Catalysed by 6-pyruvoyltetrahydropterin/6-carboxytetrahydropterin synthase: ABWI01_00195.
  7,8-Dihydroneopterin => 7,8-Dihydroxanthopterin. 7,8-Dihydroneopterin + Oxygen <=> 7,8-Dihydroxanthopterin + Formate + Glycolaldehyde (R11037, EC 1.13.11.81). Catalysed by 7,8-dihydroneopterin aldolase/epimerase/oxygenase: folB.
  7,8-Dihydroneopterin <=> 7,8-Dihydromonapterin (R11073, EC 5.1.99.8). Catalysed by 7,8-dihydroneopterin aldolase/epimerase/oxygenase: folB.
  Dihydrofolate <=> Folate. Dihydrofolate + NAD+ <=> Folate + NADH + H+ (R02235, EC 1.5.1.3). Catalysed by dihydrofolate reductase: ABWI01_13015.
  Folate => Tetrahydrofolate. Tetrahydrofolate + 2 NAD+ <=> Folate + 2 NADH + 2 H+ (R00937, EC 1.5.1.3). Catalysed by dihydrofolate reductase: ABWI01_13015.
  Tetrahydrofolate <=> THF-L-glutamate. ATP + Tetrahydrofolate + L-Glutamate <=> ADP + Orthophosphate + THF-L-glutamate (R00942, EC 6.3.2.17). Catalysed by dihydrofolate synthase / folylpolyglutamate synthase: ABWI01_08085.
  Folate => Tetrahydrofolate. Tetrahydrofolate + 2 NADP+ <=> Folate + 2 NADPH + 2 H+ (R00940, EC 1.5.1.3). Catalysed by dihydrofolate reductase: ABWI01_13015.
  Dihydrofolate <=> Folate. Dihydrofolate + NADP+ <=> Folate + NADPH + H+ (R02236, EC 1.5.1.3). Catalysed by dihydrofolate reductase: ABWI01_13015.
  Tetrahydrobiopterin => 4a-Hydroxytetrahydrobiopterin. L-Phenylalanine + Tetrahydrobiopterin + Oxygen <=> L-Tyrosine + 4a-Hydroxytetrahydrobiopterin (R07211, EC 1.14.16.1). Catalysed by phenylalanine-4-hydroxylase: ABWI01_09655.
  4a-Hydroxytetrahydrobiopterin => Dihydrobiopterin. 4a-Hydroxytetrahydrobiopterin <=> Dihydrobiopterin + H2O (R04734, EC 4.2.1.96). Catalysed by 4a-hydroxytetrahydrobiopterin dehydratase: ABWI01_08340.
  7,8-Dihydrobiopterin => Tetrahydrobiopterin. Tetrahydrobiopterin + NADP+ <=> 7,8-Dihydrobiopterin + NADPH + H+ (R11765, EC 1.5.1.3). Catalysed by dihydrofolate reductase: ABWI01_13015.
  Chorismate => 4-Amino-4-deoxychorismate. Chorismate + L-Glutamine <=> 4-Amino-4-deoxychorismate + L-Glutamate (R01716, EC 2.6.1.85). Catalysed by para-aminobenzoate synthetase component I: pabB (ABWI01_05785).
  THF-polyglutamate <=> THF-polyglutamate. ATP + THF-polyglutamate(n) + L-Glutamate <=> ADP + Orthophosphate + THF-polyglutamate(n+1) (R04241, EC 6.3.2.17). Catalysed by dihydrofolate synthase / folylpolyglutamate synthase: ABWI01_08085.

The pathway described above: Folate biosynthesis - Oceanicaulis alexandrii
KEGG pathway oax00790
Class: Metabolism > Metabolism of cofactors and vitamins

[Modules complete in this genome]
  Tetrahydrofolate biosynthesis, GTP => THF (M00126)
  PreQ1 biosynthesis, GTP => 7-Aminomethyl-7-deazaguanine (M00988)
